Cellular respiration > tricarboxylic acid cycle > isocitrate dehydrogenase heterodimer > catalytic component
Oryza sativa ssp. japonica, MapMan bin assignment (PLAZA 5.0)

Identifier: 2.3.3.1
Parent bin: Cellular respiration > tricarboxylic acid cycle > isocitrate dehydrogenase heterodimer

Genes assigned to this bin (1):
- LOC4324442 (isocitrate dehydrogenase [NAD] catalytic subunit 5, mitochondrial)
